Protein lipoylation via endogenous pathway in Cryobacterium suzukii

Class: Protein modification. Proteins placed by automatic annotation (unreviewed entries).

Sub-pathway: protein N(6)-(lipoyl)lysine from octanoyl-[acyl-carrier-protein]
Step 1 of 2: lipoyl(octanoyl) transferase (EC 2.3.1.181). Genes: lipB (E3T39_13260, A0A4R9ACQ2)
  octanoyl-[ACP] + L-lysyl-[protein] = N(6)-octanoyl-L-lysyl-[protein] + holo-[ACP] + H(+) [RHEA:17665]
Step 2 of 2: lipoyl synthase (EC 2.8.1.8). Genes: lipA (E3T39_13255, A0A4R9ACQ7)
  [[Fe-S] cluster scaffold protein carrying a second [4Fe-4S](2+) cluster] + N(6)-octanoyl-L-lysyl-[protein] + 2 oxidized [2Fe-2S]-[ferredoxin] + 2 S-adenosyl-L-methionine + 4 H(+) = [[Fe-S] cluster scaffold protein] + N(6)-[(R)-dihydrolipoyl]-L-lysyl-[protein] + 4 Fe(3+) + 2 hydrogen sulfide + 2 5'-deoxyadenosine + 2 L-methionine + 2 reduced [2Fe-2S]-[ferredoxin] [RHEA:16585]
